MapMan bin: DNA damage response > interstrand crosslink (ICL) repair > dsDNA helicase (FANCJ)
Species: Citrus clementina
Database: MapMan bin assignment (PLAZA 5.0)
Identifier: 14.8.2
Parent bin: DNA damage response > interstrand crosslink (ICL) repair

Genes assigned to this bin (1):
- LOC18043008 (Fanconi anemia group J protein homolog)
